Organism: Candidatus Thiodiazotropha endoloripes. Proteins placed by automatic annotation (unreviewed entries).

Sub-pathway: D-alanine from L-alanine
Step 1 of 1: alanine racemase (EC 5.1.1.1). Genes: A3196_15730 (A0A1E2UTJ5)
  L-alanine = D-alanine [RHEA:20249]

Pathway: D-alanine biosynthesis (amino-acid biosynthesis) in Candidatus Thiodiazotropha endoloripes.
